Organism: Haloarcula salinisoli. Proteins placed by automatic annotation (unreviewed entries).

Member: coenzyme F420-1:gamma-L-glutamate ligase (EC 6.3.2.34); coenzyme F420-0:L-glutamate ligase (EC 6.3.2.31). Genes: cofE (EGD98_16770, A0A8J7YP23)
  oxidized coenzyme F420-1 + GTP + L-glutamate = oxidized coenzyme F420-2 + GDP + phosphate + H(+) [RHEA:30523]
  oxidized coenzyme F420-0 + GTP + L-glutamate = oxidized coenzyme F420-1 + GDP + phosphate + H(+) [RHEA:30555]
Member: 2-phospho-L-lactate guanylyltransferase (EC 2.7.7.68). Genes: cofC (EGD98_14685, A0A8J8CDS1)
  (2S)-2-phospholactate + GTP + H(+) = (2S)-lactyl-2-diphospho-5'-guanosine + diphosphate [RHEA:63424]
Member: 2-phospho-L-lactate transferase (EC 2.7.8.28). Genes: cofD (EGD98_07510, A0A8J7YKJ9)
  (2S)-lactyl-2-diphospho-5'-guanosine + 7,8-didemethyl-8-hydroxy-5-deazariboflavin = oxidized coenzyme F420-0 + GMP + H(+) [RHEA:63444]

Pathway: coenzyme F420 biosynthesis (cofactor biosynthesis) in Haloarcula salinisoli.
